Biotin metabolism - Mycolicibacterium brumae
KEGG pathway mbrm00780
Organism: Mycolicibacterium brumae (Prokaryotes > Bacteria > Actinomycetota > Mycolicibacterium)
Projected from a reference pathway through KEGG orthologs, so not all of it need apply to this organism.
Only part of this genome's gene assignments is listed here.
Class: Metabolism > Metabolism of cofactors and vitamins

Biotin (vitamin H or vitamin B7) is the essential cofactor of biotin-dependent carboxylases, such as pyruvate carboxylase and acetyl-CoA carboxylase. Mammals cannot synthesize biotin, while in bacteria, fungi, and plants it is synthesized from pimelate thioester through different pathways. In E. coli and many organisms, pimelate thioester is derived from malonyl-ACP. The pathway starts with the methylation to malonyl-ACP methyl ester, followed by the fatty acid chain elongation cycle to form pimeloyl-ACP methyl ester, which is then demethylated to form pimeloyl-ACP. Pimeloyl-ACP is converted to biotin through the final four steps in the biotin bicyclic ring assembly, which are conserved among biotin-producing organisms. In B. subtilis, biotin is derived from pimeloyl-ACP formed by oxidative cleavage of long-chain acyl-ACPs. Some bacteria synthesize biotin from pimeloyl-CoA derived from pimelate. Biotin is covalently attached to biotin-dependent carboxylase by biotin protein ligase, also known as holocarboxylase synthase in mammals, to form an active holocarboxylase. After degradation of the biotinylated carboxylase into biocytin, it is further degraded by biotinidase to release free biotin, which is recycled in holocarboxylase synthesis. Biotin is catabolized by beta-oxidation of the valeric acid side chain or oxidation of sulfur in the heterocyclic ring.

## Biotin biosynthesis, pimeloyl-ACP/CoA => biotin (module M00123, complete in this genome)
(1) Pimeloyl-[acyl-carrier protein] => 8-Amino-7-oxononanoate. Pimeloyl-[acyl-carrier protein] + L-Alanine <=> 8-Amino-7-oxononanoate + Acyl-carrier protein + CO2 (R10124, EC 2.3.1.47). Catalysed by 8-amino-7-oxononanoate synthase: L2Z93_002071.
(2) New starting compound: Pimeloyl-CoA => 8-Amino-7-oxononanoate. Pimeloyl-CoA + L-Alanine <=> 8-Amino-7-oxononanoate + CoA + CO2 (R03210, EC 2.3.1.47). Catalysed by 8-amino-7-oxononanoate synthase: L2Z93_002071.
(3) 8-Amino-7-oxononanoate => 7,8-Diaminononanoate. S-Adenosyl-L-methionine + 8-Amino-7-oxononanoate <=> S-Adenosyl-4-methylthio-2-oxobutanoate + 7,8-Diaminononanoate (R03231, EC 2.6.1.62). Catalysed by adenosylmethionine---8-amino-7-oxononanoate aminotransferase: L2Z93_002072.
(4) 7,8-Diaminononanoate => Dethiobiotin. ATP + 7,8-Diaminononanoate + CO2 <=> ADP + Orthophosphate + Dethiobiotin (R03182, EC 6.3.3.3). Catalysed by dethiobiotin synthetase: bioD (L2Z93_002070).
(5) Dethiobiotin => Biotin. Dethiobiotin + Sulfur donor + 2 S-Adenosyl-L-methionine + 2 e- + 2 H+ <=> Biotin + 2 L-Methionine + 2 5'-Deoxyadenosine (R01078, EC 2.8.1.6). Catalysed by biotin synthase: bioB (L2Z93_002068).

## Further reactions
8-Amino-7-(carboxyamino)nonanoate => Dethiobiotin. 8-Amino-7-(carboxyamino)nonanoate + ATP <=> Dethiobiotin + ADP + Orthophosphate (R12934, EC 6.3.3.3). Catalysed by dethiobiotin synthetase: bioD.

## Modules complete in this genome
Biotin biosynthesis, pimeloyl-ACP/CoA => biotin (M00123)
